4 hydroxyphenylacetate catabolism in Microbacterium oxydans BEL4b
Subsystem of EMBL GEMs Microbacterium oxydans BEL4b, a genome-scale metabolic model of Microbacterium oxydans BEL4b. It holds 6 reactions and 6 genes.
The model file names no subsystems; reactions are grouped by the subsystem or pathway that their identifiers have in BiGG, VMH, KEGG or MetaCyc, so a group may be only a fragment of its pathway.

- H+ + NADH + O2 + 4-Hydroxyphenylacetate => H2O + NAD+ + 3-4-Dihydroxyphenylacetate in the cytosol. 4 hydroxyphenylacetate 3 monooxygenase nadh (EC 1.14.14.9), encoded by WP_045279811.1.
- O2 + 3-4-Dihydroxyphenylacetate => H+ + 2-Hydroxy-5-carboxymethylmuconate-Semialdehyde in the cytosol. 3 4 dihydroxyphenylacetate 2 3 dioxygenase (EC 1.13.11.15), no gene assigned.
- H2O + NAD+ + 2-Hydroxy-5-carboxymethylmuconate-Semialdehyde => 2 H+ + NADH + 5-Carboxymethyl-2-hydroxymuconate in the cytosol. 4 carboxy 2 hydroxymuconate 6 semialdehyde dehydrogenase (EC 1.2.1.60), encoded by WP_045279316.1 or WP_045279380.1.
- H+ + 5-Carboxy-2-oxohept-3-enedioate => CO2 + 2-Hydroxyhepta-2-4-dienedioate in the cytosol. 5 carboxy 2 oxohept 3 enedioate decarboxylation, encoded by WP_045280438.1.
- H2O + 2-Hydroxyhepta-2-4-dienedioate => 4-Hydroxy-2-ketopimelate in the cytosol. 2hh24dd hydratase, encoded by WP_045279378.1.
- 4-Hydroxy-2-ketopimelate => Pyruvate + Succinic semialdehyde in the cytosol. 4h2kpi Lyase (EC 4.1.2.52), encoded by WP_045279377.1.

Genes: WP_045279378.1, WP_045279377.1, WP_045279316.1, WP_045279380.1, WP_045279811.1, WP_045280438.1